anthocyanidin modification (Arabidopsis)

Organism: Cicer arietinum ICC4958
Source: Carietinum_icc4958Cyc enzyme list, placed on PMN pathways by enzyme name (computationally predicted pathway/genome database)

Identifier: PWY-7450
Synonyms: Arabidopsis anthocyanin A11 biosynthesis
Pathway class: Anthocyanin Biosynthesis
Linked pathways: cyanidin -> anthocyanin biosynthesis
Evidence in the reference record: experimental
References: PMID 20035037, 11830144, 15807784, 21899608, 17425720, 17292360, 17600138, 23298714

Summary (from the reference record of this pathway):
The phenylpropanoid biosynthesis (see phenylpropanoid biosynthesis, initial reactions, phenylpropanoid biosynthesis) generates a multitude of compounds involved in structural integrity, plant defense and interactions with the biotic and abiotic environment [PMID 20035037]. It is also the gateway to a number of phenylpropanoid derivatives, for instance flavonoids which fulfill important roles in the reproduction and survival of plants. The model plant Arabidopsis thaliana represents the most thoroughly researched plant in terms of elucidating the biosynthetic routes, enzymes, encoding genes and regulatory aspects of the diverse compound classes originating from the basic phenylpropanoids. Descendants of this compounds, e.g. simple anthocyanins are often further modified by sequential hydroxylation, methylation, glucosylation and acylation which often results in complex anthocyanin structures such as the main anthocyanin found in Arabidopsis, i.e. -O-(2 [PMID 11830144]. Such modifications are discussed as metabolic events which may alter light-absorption properties, stabilize pigments, effect water solubility, lower enzymatic degradation and enhance their bioavailability in diet. The pathway depicted above describes the biosynthetic route of this compound also referred to as A11 according to the classification of [PMID 15807784]. Although the various steps leading to A11 have been enzymatically characterized and the reaction sequence is supported by experimental data certain modifications may still occur in a different order, for instance the xylosylation [PMID 21899608] or early acylation [PMID 17425720] of cyanidin-3-O-β-D-glucoside which is illustrated by the fork in the pathway which eventually merges into the formation of -O-xylosyl) 6. Nevertheless, in general the biosynthetic route to A11 is thought to proceed in a defined order rather than in a network of reactions [PMID 17425720]. Oftentimes enzymes catalyzing modification steps in secondary metabolism are characterized by broad substrate specificity and may not be identifiable through sequence homology which requires variegated approaches including transcriptomics and metabolomics analyses [PMID 17425720, 15807784, 17292360, 15908604]. The xylosylation at C-2" and the coumaryolation at C-6" appear to be the first modifications of cyanidin-3-O-β-D-glucoside because cyanidin 3,5-di-O-β-D-glucoside is not a suitable acceptor for the corresponding cyanidin 2"-xylosyltransferase [PMID 21899608] and cyanidin 6"-coumaroyltransferase [PMID 17425720]. Following the 5-O-glucosylation of -O-xylosyl) 6 [PMID 15807784] malonysation of the 5-Oglucose moiety is next because the cyanidin 5-O-glucoside 6"-O-malonyltransferase (5MaT) does not accept more advanced modified cyanide where the coumaroyl group has been further glucosylated [PMID 17292360]. In vivo experiments with Arabidopsis mutants with a knocked out serine carboxypeptidase-like (SCPL) enzyme that catalyzes sinapoylation indicate that this is the second to last step in the A11 formation [PMID 17600138] which biosynthesis is finalized by an acylglucose dependent anthocyanin glucosyltransferase [PMID 23298714].

Steps:
1. cyanidin + UDP-α-D-glucose => cyanidin-3-O-β-D-glucoside + UDP + H+ (EC 2.4.1.115; RXN1F-775)
   no enzyme is linked to this step in the database
2. cyanidin-3-O-β-D-glucoside + UDP-α-D-xylose => cyanidin 3-O-β-D-sambubioside + UDP + H+ (EC 2.4.2.51; RXN-15326)
   no enzyme is linked to this step in the database
3. cyanidin 3-O-β-D-sambubioside + (E)-4-coumaroyl-CoA + H+ => cyanidin 3-O-β-D-(p-coumaroyl)-sambubioside + coenzyme A (EC 2.3.1; RXN-15329)
   enzyme: cyanidin 3-O-sambubioside 6''-O-p-coumaroyltransferase, encoded by Ca_06279, Ca_00665
4. cyanidin-3-O-β-D-glucoside + (E)-4-coumaroyl-CoA => cyanidin 3-O-β-D-p-coumaroylglucoside + coenzyme A (EC 2.3.1; RXN-15327)
   enzyme: cyanidin 3-O-glucoside 6''-O-p-coumaroyltransferase, encoded by Ca_06279, Ca_00665
   follows step 1
5. cyanidin 3-O-β-D-p-coumaroylglucoside + UDP-α-D-xylose => cyanidin 3-O-β-D-(p-coumaroyl)-sambubioside + UDP (EC 2.4.2; RXN-15328)
   no enzyme is linked to this step in the database
6. cyanidin 3-O-β-D-(p-coumaroyl)-sambubioside + UDP-α-D-glucose => cyanidin 3-O-[2"-O-(xylosyl)-6"-O-(p-coumaroyl) glucoside] 5-O-glucoside + UDP (EC 2.4.1; RXN-15330)
   no enzyme is linked to this step in the database
   follows step 3
7. cyanidin 3-O-[2"-O-(xylosyl)-6"-O-(p-coumaroyl) glucoside] 5-O-glucoside + malonyl-CoA + H+ => cyanidin 3-O-[2"-O-(xylosyl)-6"-O-(p-coumaroyl) glucoside] 5-O-malonylglucoside + coenzyme A (EC 2.3.1; RXN-15331)
   no enzyme is linked to this step in the database
8. cyanidin 3-O-[2"-O-(xylosyl)-6"-O-(p-coumaroyl) glucoside] 5-O-malonylglucoside + 1-O-sinapoyl-β-D-glucose => cyanidin 3-O-[2"-O-(2"'-O-(sinapoyl) xylosyl) 6"-O-(p-coumaroyl) glucoside] 5-O-[6""-O-(malonyl) glucoside + D-glucopyranose (EC 2.3.1; RXN-15332)
   no enzyme is linked to this step in the database
9. cyanidin 3-O-[2"-O-(2"'-O-(sinapoyl) xylosyl) 6"-O-(p-coumaroyl) glucoside] 5-O-[6""-O-(malonyl) glucoside + 1-O-sinapoyl-β-D-glucose => cyanidin 3-O-[2"-O-(2"'-O-(sinapoyl) xylosyl) 6"-O-(p-O-(glucosyl)-p-coumaroyl) glucoside] 5-O-[6""-O-(malonyl) glucoside + sinapate + H+ (EC 2.4.1; RXN-15333)
   no enzyme is linked to this step in the database

Genes (2): Ca_06279, Ca_00665
